GMP biosynthesis in Halopiger xanaduensis SH-6

Class: Purine metabolism. Proteins placed by automatic annotation (unreviewed entries).

Sub-pathway: GMP from XMP (L-Gln route)
Step 1 of 1: GMP synthase (glutamine-hydrolyzing) (EC 6.3.5.2). Genes: guaAA (Halxa_2884, F8D494), guaAB (Halxa_3634, F8DB00)
  XMP + L-glutamine + ATP + H2O = GMP + L-glutamate + AMP + diphosphate + 2 H(+) [RHEA:11680]
